Thiamine metabolism - Rosistilla ulvae
KEGG pathway ruv00730
Organism: Rosistilla ulvae (Prokaryotes > Bacteria > Planctomycetota > Rosistilla)
Genes are placed on KEGG's reference pathway by orthology. The organism may not use every step.
Class: Metabolism > Metabolism of cofactors and vitamins

## Thiamine biosynthesis, prokaryotes, AIR (+ DXP/glycine) => TMP/TPP (module M00895, partly present)
(1) Sulfur-carrier protein => Adenylyl-[sulfur-carrier protein]. Reaction R07459. No gene is listed for this step.
(2) Adenylyl-[sulfur-carrier protein] => Thiocarboxy-[sulfur-carrier protein]. Reaction R07461. No gene is listed for this step.
(3) New starting compound: Glycine => Iminoglycine. Glycine + Oxygen <=> Iminoglycine + Hydrogen peroxide (R07463, EC 1.4.3.19). Catalysed by glycine oxidase: hcnC (EC9_08560).
(4) 1-Deoxy-D-xylulose 5-phosphate + Iminoglycine + Thiocarboxy-[sulfur-carrier protein] => 2-[(2R,5Z)-2-Carboxy-4-methylthiazol-5(2H)-ylidene]ethyl phosphate. 1-Deoxy-D-xylulose 5-phosphate + Iminoglycine + Thiocarboxy-[sulfur-carrier protein] <=> 2-[(2R,5Z)-2-Carboxy-4-methylthiazol-5(2H)-ylidene]ethyl phosphate + Sulfur-carrier protein + 2 H2O (R10247, EC 2.8.1.10). Catalysed by thiazole synthase: thiG (EC9_24150).
(5) 2-[(2R,5Z)-2-Carboxy-4-methylthiazol-5(2H)-ylidene]ethyl phosphate => 2-(2-Carboxy-4-methylthiazol-5-yl)ethyl phosphate. Reaction R09977. No gene is listed for this step.
(6) New starting compound: Aminoimidazole ribotide => 4-Amino-2-methyl-5-(phosphooxymethyl)pyrimidine. Aminoimidazole ribotide + S-Adenosyl-L-methionine <=> 4-Amino-2-methyl-5-(phosphooxymethyl)pyrimidine + 5'-Deoxyadenosine + L-Methionine + Formate + CO (R03472, EC 4.1.99.17). Catalysed by phosphomethylpyrimidine synthase: thiC (EC9_09050).
(7) 4-Amino-2-methyl-5-(phosphooxymethyl)pyrimidine => 4-Amino-5-hydroxymethyl-2-methylpyrimidine diphosphate. ATP + 4-Amino-2-methyl-5-(phosphooxymethyl)pyrimidine <=> ADP + 4-Amino-5-hydroxymethyl-2-methylpyrimidine diphosphate (R04509, EC 2.7.4.7). Catalysed by hydroxymethylpyrimidine/phosphomethylpyrimidine kinase: thiD (EC9_32640).
(8) 4-Amino-5-hydroxymethyl-2-methylpyrimidine diphosphate + 2-(2-Carboxy-4-methylthiazol-5-yl)ethyl phosphate => Thiamin monophosphate. 4-Amino-5-hydroxymethyl-2-methylpyrimidine diphosphate + 2-(2-Carboxy-4-methylthiazol-5-yl)ethyl phosphate <=> Thiamin monophosphate + Diphosphate + CO2 (R10712, EC 2.5.1.3). Catalysed by thiamine-phosphate pyrophosphorylase: thiE (EC9_00680).
(9) Thiamin monophosphate => Thiamin diphosphate. ATP + Thiamin monophosphate <=> ADP + Thiamin diphosphate (R00617, EC 2.7.4.16). Catalysed by thiamine-monophosphate kinase: thiL (EC9_12050).

## Thiamine salvage pathway, HMP/HET => TMP (module M00899, partly present)
(1) 5-(2-Hydroxyethyl)-4-methylthiazole => 4-Methyl-5-(2-phosphooxyethyl)thiazole. Reaction R04448. No gene is listed for this step.
(2) New starting compound: 4-Amino-5-hydroxymethyl-2-methylpyrimidine => 4-Amino-2-methyl-5-(phosphooxymethyl)pyrimidine. ATP + 4-Amino-5-hydroxymethyl-2-methylpyrimidine <=> ADP + 4-Amino-2-methyl-5-(phosphooxymethyl)pyrimidine (R03471, EC 2.7.1.49). Catalysed by hydroxymethylpyrimidine/phosphomethylpyrimidine kinase: thiD.
(3) 4-Amino-2-methyl-5-(phosphooxymethyl)pyrimidine => 4-Amino-5-hydroxymethyl-2-methylpyrimidine diphosphate. Reaction R04509 (thiD), as in step 7 of module M00895.
(4) 4-Amino-5-hydroxymethyl-2-methylpyrimidine diphosphate + 4-Methyl-5-(2-phosphooxyethyl)thiazole => Thiamin monophosphate. 4-Amino-5-hydroxymethyl-2-methylpyrimidine diphosphate + 4-Methyl-5-(2-phosphooxyethyl)thiazole <=> Diphosphate + Thiamin monophosphate (R03223, EC 2.5.1.3). Catalysed by thiamine-phosphate pyrophosphorylase: thiE.

## Further reactions
* Thiamin monophosphate => Thiamine. Thiamin monophosphate + H2O <=> Thiamine + Orthophosphate (R02135, EC 3.1.3.100). Catalysed by ribosome biogenesis GTPase / thiamine phosphate phosphatase: rsgA (EC9_12890).
* Thiamin diphosphate => Thiamin monophosphate. Thiamin diphosphate + H2O <=> Thiamin monophosphate + Orthophosphate (R00615, EC 3.6.1.-). Catalysed by ribosome biogenesis GTPase / thiamine phosphate phosphatase: rsgA.
* Thiamin diphosphate => Thiamin triphosphate. Thiamin diphosphate + ADP <=> Thiamin triphosphate + AMP (R11319, EC 2.7.4.3). Catalysed by adenylate kinase: adk_1 (EC9_16510), adk_2 (EC9_48000).
* D-Glyceraldehyde 3-phosphate + Pyruvate => 1-Deoxy-D-xylulose 5-phosphate. Pyruvate + D-Glyceraldehyde 3-phosphate <=> 1-Deoxy-D-xylulose 5-phosphate + CO2 (R05636, EC 2.2.1.7). Catalysed by 1-deoxy-D-xylulose-5-phosphate synthase: dxs (EC9_07420).
* [Enzyme]-cysteine + L-Cysteine => [Enzyme]-S-sulfanylcysteine. [Enzyme]-cysteine + L-Cysteine <=> [Enzyme]-S-sulfanylcysteine + L-Alanine (R07460, EC 2.8.1.7). Catalysed by cysteine desulfurase: iscS_1 (EC9_19730), iscS_2 (EC9_31980), nifS (EC9_54950).
